# Caprolactam degradation - Actinomadura graeca
KEGG pathway agra00930
Organism: Actinomadura graeca (Prokaryotes > Bacteria > Actinomycetota > Actinomadura)
Derived from the reference map by orthology, which does not show that the pathway is active here.
Only part of this genome's gene assignments is listed here.
Class: Metabolism > Xenobiotics biodegradation and metabolism

[Reactions]
5-Carboxy-2-pentenoyl-CoA => (3S)-3-Hydroxyadipyl-CoA. 5-Carboxy-2-pentenoyl-CoA + H2O <=> (3S)-3-Hydroxyadipyl-CoA (R06942, EC 4.2.1.17). Catalysed by enoyl-CoA hydratase: AGRA3207_005961.
